Glycolysis in Corynebacterium maris DSM 45190

Class: Carbohydrate degradation. Proteins placed by automatic annotation (unreviewed entries).

Sub-pathway: D-glyceraldehyde 3-phosphate and glycerone phosphate from D-glucose
Step 2 of 4: glucose-6-phosphate isomerase (EC 5.3.1.9). Genes: pgi (B841_03970, S5ST88)
  alpha-D-glucose 6-phosphate = beta-D-fructose 6-phosphate [RHEA:11816]
Step 3 of 4: 6-phosphofructokinase (EC 2.7.1.11). Genes: pfkA (B841_05960, S5T244)
  beta-D-fructose 6-phosphate + ATP = beta-D-fructose 1,6-bisphosphate + ADP + H(+) [RHEA:16109]
Step 4 of 4: fructose-bisphosphate aldolase (EC 4.1.2.13). Genes: B841_11555 (S5TM59)
  beta-D-fructose 1,6-bisphosphate = D-glyceraldehyde 3-phosphate + dihydroxyacetone phosphate [RHEA:14729]

Sub-pathway: D-glyceraldehyde 3-phosphate from glycerone phosphate
Step 1 of 1: triose-phosphate isomerase (EC 5.3.1.1). Genes: tpiA (B841_07085, S5T2P4)
  D-glyceraldehyde 3-phosphate = dihydroxyacetone phosphate [RHEA:18585]

Sub-pathway: pyruvate from D-glyceraldehyde 3-phosphate
Step 2 of 5: phosphoglycerate kinase (EC 2.7.2.3). Genes: pgk (B841_07090, S5TJ44)
  (2R)-3-phosphoglycerate + ATP = (2R)-3-phospho-glyceroyl phosphate + ADP [RHEA:14801]
Step 3 of 5: phosphoglycerate mutase (2,3-diphosphoglycerate-dependent) (EC 5.4.2.11); phosphoglycerate mutase (2,3-diphosphoglycerate-independent) (EC 5.4.2.12). Genes: gpmA (B841_02055, S5SRZ3)
  (2R)-2-phosphoglycerate = (2R)-3-phosphoglycerate [RHEA:15901]
Step 4 of 5: phosphopyruvate hydratase (EC 4.2.1.11). Genes: eno (B841_04440, S5STI4)
  (2R)-2-phosphoglycerate = phosphoenolpyruvate + H2O [RHEA:10164]
Step 5 of 5: pyruvate kinase (EC 2.7.1.40). Genes: B841_08440 (S5TJU7)
  pyruvate + ATP = phosphoenolpyruvate + ADP + H(+) [RHEA:18157]

Not placed at a step:
Other members. Genes: B841_12135 (S5SXC5)
